Organism: Spirodela polyrhiza
Source: MapMan bin assignment (PLAZA 5.0)

Genes assigned to this bin (1):
- Spipo4G0070400

MapMan bin: DNA damage response > base excision repair (BER) > bifunctional glycosylase-lyase and endonuclease (NTH)
Identifier: 14.5.11
Parent bin: DNA damage response > base excision repair (BER)
